One subsystem of AGORA2 Dorea longicatena ERR1022324, a genome-scale metabolic model of Dorea longicatena ERR1022324, version 2.01: 11 reactions and 13 genes.

1. 3-deoxy-D-arabino-heptulosonate 7-phosphate synthetase, EC 4.1.2.15
   D-Erythrose 4-phosphate + H2O + Phosphoenolpyruvate → 2-Dehydro-3-deoxy-D-arabino-heptonate 7-phosphate + phosphate  (cytosol)
   Genes: ERR1022324.contigs.RAST.CDS.2883 and ERR1022324.contigs.RAST.CDS.1897 and unknown gene

2. 3-dehydroquinate synthase, EC 4.2.3.4
   2-Dehydro-3-deoxy-D-arabino-heptonate 7-phosphate → 3-Dehydroquinate + phosphate  (cytosol)
   Genes: ERR1022324.contigs.RAST.CDS.1896

3. 3-dehydroquinate dehydratase, irreversible, EC 4.2.1.10
   3-Dehydroquinate → 3-Dehydroshikimate + H2O  (cytosol)
   Genes: ERR1022324.contigs.RAST.CDS.2278

4. shikimate dehydrogenase, EC 1.1.1.25
   3-Dehydroshikimate + H+ + NADPH ⇌ NADP+ + Shikimate  (cytosol)
   Genes: ERR1022324.contigs.RAST.CDS.2281 or ERR1022324.contigs.RAST.CDS.2277

5. shikimate kinase, EC 2.7.1.71
   ATP + Shikimate → ADP + H+ + Shikimate 5-phosphate  (cytosol)
   Genes: ERR1022324.contigs.RAST.CDS.1937 or ERR1022324.contigs.RAST.CDS.2072

6. 3-phosphoshikimate 1-carboxyvinyltransferase, EC 2.5.1.19
   Phosphoenolpyruvate + Shikimate 5-phosphate ⇌ 5-O-(1-Carboxyvinyl)-3-phosphoshikimate + phosphate  (cytosol)
   Genes: ERR1022324.contigs.RAST.CDS.766

7. chorismate synthase, EC 4.2.3.5
   5-O-(1-Carboxyvinyl)-3-phosphoshikimate → chorismate + phosphate  (cytosol)
   Genes: ERR1022324.contigs.RAST.CDS.2301

8. chorismate mutase, EC 5.4.99.5
   chorismate → Prephenate  (cytosol)

9. L-arogenate:2-oxoglutarate aminotransferase, EC 2.6.1.57
   L-Arogenate + Oxaloacetate ⇌ L-aspartate + Prephenate  (cytosol)
   Genes: ERR1022324.contigs.RAST.CDS.2886

10. prephenate dehydratase, EC 4.2.1.51
   H+ + Prephenate → CO2 + H2O + keto-phenylpyruvate  (cytosol)
   Genes: ERR1022324.contigs.RAST.CDS.2269

11. Phenylalanine Transaminase, EC 2.6.1.1, 2.6.1.42, 2.6.1.5, 2.6.1.57, 2.6.1.58, 2.6.1.9
   2-Oxoglutarate + L-phenylalanine ⇌ L-glutamate + keto-phenylpyruvate  (cytosol)
   Genes: ERR1022324.contigs.RAST.CDS.2886 or (unknown gene and ERR1022324.contigs.RAST.CDS.2885)

Genes: ERR1022324.contigs.RAST.CDS.2301, ERR1022324.contigs.RAST.CDS.2883, ERR1022324.contigs.RAST.CDS.1897, ERR1022324.contigs.RAST.CDS.1896, ERR1022324.contigs.RAST.CDS.2278, ERR1022324.contigs.RAST.CDS.2886, ERR1022324.contigs.RAST.CDS.2885, ERR1022324.contigs.RAST.CDS.2269, ERR1022324.contigs.RAST.CDS.766, ERR1022324.contigs.RAST.CDS.2281, ERR1022324.contigs.RAST.CDS.2277, ERR1022324.contigs.RAST.CDS.1937, ERR1022324.contigs.RAST.CDS.2072

Subsystem: Phenylalanine metabolism